Organism: Asparagus officinalis
Source: MapMan bin assignment (PLAZA 5.0)

Genes assigned to this bin (1):
- evm.TU.AsparagusV1_08.806.V1.1

MapMan bin: Protein biosynthesis > organelle machinery > mitochondrial ribosome > small ribosomal subunit proteome > component mtRPS15
Identifier: 17.7.1.2.13
Parent bin: Protein biosynthesis > organelle machinery > mitochondrial ribosome > small ribosomal subunit proteome
